Organism: Asparagus officinalis
Source: MapMan bin assignment (PLAZA 5.0)

Genes assigned to this bin (1):
- evm.TU.AsparagusV1_03.3033.V1.1

MapMan bin: Phytohormone action > abscisic acid > perception and signalling > perception modulator (SOAR)
Identifier: 11.1.2.7
Parent bin: Phytohormone action > abscisic acid > perception and signalling
